# Redox homeostasis > thiol-based redox regulation > thioredoxin activities > H-type thioredoxin

Organism: Secale cereale
Source: MapMan bin assignment (PLAZA 5.0)

Genes assigned to this bin (8):
GWHGASIY001460, GWHGASIY003921, GWHGASIY004323, GWHGASIY008152, GWHGASIY010881, GWHGASIY026099, GWHGASIY027781, GWHGASIY036111

Identifier: 10.4.3.2
Parent bin: Redox homeostasis > thiol-based redox regulation > thioredoxin activities
